A KEGG organism pathway
Organism: Citrobacter arsenatis (Prokaryotes > Bacteria > Enterobacteria > Citrobacter)
Derived from the reference map by orthology, which does not show that the pathway is active here.

## Reactions
  Propenoyl-CoA <=> 3-Hydroxypropionyl-CoA. 3-Hydroxypropionyl-CoA <=> Propenoyl-CoA + H2O (R03045, EC 4.2.1.17). Catalysed by 3-hydroxyacyl-CoA dehydrogenase / enoyl-CoA hydratase / 3-hydroxybutyryl-CoA epimerase: fadJ (E1B03_18660); 3-hydroxyacyl-CoA dehydrogenase / enoyl-CoA hydratase / 3-hydroxybutyryl-CoA epimerase / enoyl-CoA isomerase: fadB (E1B03_01595).
  3-Oxopropanoate => Acetyl-CoA. 3-Oxopropanoate + CoA + NAD+ <=> Acetyl-CoA + CO2 + NADH + H+ (R00705, EC 1.2.1.18, 1.2.1.27). Catalysed by malonate-semialdehyde dehydrogenase (acetylating) / methylmalonate-semialdehyde dehydrogenase: E1B03_20210.
  3-Oxopropanoate => Acetyl-CoA. 3-Oxopropanoate + CoA + NADP+ <=> Acetyl-CoA + CO2 + NADPH + H+ (R00706, EC 1.2.1.18). Catalysed by malonate-semialdehyde dehydrogenase (acetylating) / methylmalonate-semialdehyde dehydrogenase: E1B03_20210.
  beta-Alanine <=> 3-Oxopropanoate. beta-Alanine + 2-Oxoglutarate <=> 3-Oxopropanoate + L-Glutamate (R00908, EC 2.6.1.19). Catalysed by 4-aminobutyrate aminotransferase: E1B03_12365; 4-aminobutyrate aminotransferase / (S)-3-amino-2-methylpropionate transaminase / 5-aminovalerate transaminase: gabT (E1B03_20435).
  beta-Alanine => Pantothenate. ATP + (R)-Pantoate + beta-Alanine <=> AMP + Diphosphate + Pantothenate (R02473, EC 6.3.2.1). Catalysed by pantoate--beta-alanine ligase: panC (E1B03_05205).
  L-Aspartate => beta-Alanine. L-Aspartate <=> beta-Alanine + CO2 (R00489, EC 4.1.1.11). Catalysed by aspartate 1-decarboxylase: panD (E1B03_05200).
  5,6-Dihydrouracil <=> Uracil. 5,6-Dihydrouracil + NAD+ <=> Uracil + NADH + H+ (R00977, EC 1.3.1.1). Catalysed by dihydropyrimidine dehydrogenase (NAD+) subunit PreT: E1B03_17680; dihydropyrimidine dehydrogenase (NAD+) subunit PreA: preA (E1B03_17685).
  Spermidine => 1,3-Diaminopropane + 4-Aminobutyraldehyde. Spermidine + Oxygen + H2O <=> 1,3-Diaminopropane + 4-Aminobutyraldehyde + Hydrogen peroxide (R01914, EC 1.5.99.6). Catalysed by spermidine dehydrogenase: E1B03_12350.
  4-Aminobutyraldehyde => 4-Aminobutanoate. 4-Aminobutyraldehyde + NAD+ + H2O <=> 4-Aminobutanoate + NADH + H+ (R02549, EC 1.2.1.19). Catalysed by aminobutyraldehyde dehydrogenase: patD (E1B03_13645).

Name of this pathway: beta-Alanine metabolism - Citrobacter arsenatis
KEGG pathway cars00410
Class: Metabolism > Metabolism of other amino acids
